Pathway: Riboflavin metabolism - Eriocheir sinensis (Chinese mitten crab)
KEGG pathway esn00740
Organism: Eriocheir sinensis (Chinese mitten crab) (Eukaryotes > Animals > other Arthropods > Crustaceans)
Projected from a reference pathway through KEGG orthologs, so not all of it need apply to this organism.
Class: Metabolism > Metabolism of cofactors and vitamins

Reactions:
  Riboflavin => FMN. ATP + Riboflavin <=> ADP + FMN (R00549, EC 2.7.1.26). Catalysed by riboflavin kinase: Rfk (127007652).
  FMN => FAD. ATP + FMN <=> Diphosphate + FAD (R00161, EC 2.7.7.2). Catalysed by FAD synthetase: 126981528.
  FMN => Riboflavin. FMN + H2O <=> Riboflavin + Orthophosphate (R00548, EC 3.1.3.2). Catalysed by low molecular weight phosphotyrosine protein phosphatase: 127010308; lysosomal acid phosphatase: 127005195.
  FAD => FMN. FAD + H2O <=> AMP + FMN (R00160, EC 3.6.1.9). Catalysed by ectonucleotide pyrophosphatase/phosphodiesterase family member 1/3: 126983621, 126995726, 126999664, 127005002, 127008394.
